PLXNB1
Organism: Homo sapiens

Predicted complexes listed under this subunit:
PLXNB1, ISG20 [hu.MAP3]
PLXNB1, HYAL3, FHIT, ISG20 [hu.MAP3]
PLXNB1, HYAL3, FHIT, ARHGAP19, ISG20 [hu.MAP3]